Enterobactin biosynthesis in Pseudomonas fildesensis

Class: Siderophore biosynthesis. Proteins placed by automatic annotation (unreviewed entries).

Member. Genes: ACR52_26405 (A0A0J8ILW6)
  apo-[aryl-carrier protein] + CoA = holo-[aryl-carrier protein] + adenosine 3',5'-bisphosphate + H(+) [RHEA:48404]
  apo-[peptidyl-carrier protein] + CoA = holo-[peptidyl-carrier protein] + adenosine 3',5'-bisphosphate + H(+) [RHEA:46228]
